Fatty acid synthesis in Algoriella xinjiangensis XJ109
Subsystem of EMBL GEMs Algoriella xinjiangensis XJ109, a genome-scale metabolic model of Algoriella xinjiangensis XJ109. It holds 3 reactions and 2 genes.
The model file names no subsystems; reactions are grouped by the subsystem or pathway that their identifiers have in BiGG, VMH, KEGG or MetaCyc, so a group may be only a fragment of its pathway.

1. B-ketoacyl synthetase (octadecanoate), EC 2.3.1.41
   Acetyl-CoA + 23 H+ + 8 Malonyl-CoA + 16 Nicotinamide adenine dinucleotide phosphate - reduced -> 8 CO2 + 9 Coenzyme A + 7 H2O + 16 Nicotinamide adenine dinucleotide phosphate + Octadecanoate (n-C18:0)  (cytosol)
   Genes: WP_092908304.1 and WP_092908821.1

2. B-ketoacyl synthetase (n-C18:1)
   Acetyl-CoA + 22 H+ + 8 Malonyl-CoA + 15 Nicotinamide adenine dinucleotide phosphate - reduced -> 8 CO2 + 9 Coenzyme A + 7 H2O + 15 Nicotinamide adenine dinucleotide phosphate + Octadecenoate (n-C18:1)  (cytosol)
   Genes: WP_092908304.1 and WP_092908821.1

3. B-ketoacyl synthetase (n-C16:1)
   Acetyl-CoA + 19 H+ + 7 Malonyl-CoA + 13 Nicotinamide adenine dinucleotide phosphate - reduced -> 7 CO2 + 8 Coenzyme A + 6 H2O + Hexadecenoate (n-C16:1) + 13 Nicotinamide adenine dinucleotide phosphate  (cytosol)
   Genes: WP_092908304.1 and WP_092908821.1

Genes: WP_092908304.1, WP_092908821.1